AGORA2 Aliivibrio fischeri MJ11: Biotin metabolism
Organism: Aliivibrio fischeri MJ11
7 reactions and 9 genes.

reaction | equation | compartment | EC | gene rule | PMID
8-amino-7-oxononanoate synthase | L-alanine + H+ + Pimeloyl-CoA <=> 8-Amino-7-oxononanoate + CO2 + CoA | cytosol | 2.3.1.47 | Aliivibrio_fischeri_MJ11__.RAST.CDS.3460 | -
adenosylmethionine-8-amino-7-oxononanoate transaminase | 8-Amino-7-oxononanoate + S-Adenosyl-L-methionine <=> S-Adenosyl-4-methylthio-2-oxobutanoate + 7,8-Diaminononanoate | cytosol | 2.6.1.62 | Aliivibrio_fischeri_MJ11__.RAST.CDS.3462 | -
dethiobiotin synthase | ATP + CO2 + 7,8-Diaminononanoate => ADP + Dethiobiotin + 3 H+ + phosphate | cytosol | 6.3.3.3 | Aliivibrio_fischeri_MJ11__.RAST.CDS.3458 | -
Biotin synthase | S-Adenosyl-L-methionine + Dethiobiotin + Sulfur => Biotin + 5-Deoxyadenosine + H+ + L-methionine | cytosol | 2.8.1.6 | Aliivibrio_fischeri_MJ11__.RAST.CDS.3461 | -
Biotin sulfoxide reductase | d-biotin d-sulfoxide + H+ + NADH => Biotin + H2O + NAD+ | cytosol | 1.-.-.- | Aliivibrio_fischeri_MJ11__.RAST.CDS.3700 or Aliivibrio_fischeri_MJ11__.RAST.CDS.2828 | -
Biotin sulfoxide reductase | d-biotin d-sulfoxide + H+ + NADPH => Biotin + H2O + NADP+ | cytosol | 1.-.-.- | Aliivibrio_fischeri_MJ11__.RAST.CDS.3700 or Aliivibrio_fischeri_MJ11__.RAST.CDS.2828 | -
biotin-carboxyl-carrier-protein:carbon-dioxide ligase (ADP-forming) | Holocarboxylase (biotin covalent bound to Lys residue of apoC) + ATP + Bicarbonate => ADP + Carboxybiotin-carboxyl-carrier protein + H+ + phosphate | cytosol | - | Aliivibrio_fischeri_MJ11__.RAST.CDS.2425 and unknown gene and Aliivibrio_fischeri_MJ11__.RAST.CDS.2426 and Aliivibrio_fischeri_MJ11__.RAST.CDS.2460 | -

Genes: Aliivibrio_fischeri_MJ11__.RAST.CDS.3462, Aliivibrio_fischeri_MJ11__.RAST.CDS.3460, Aliivibrio_fischeri_MJ11__.RAST.CDS.3700, Aliivibrio_fischeri_MJ11__.RAST.CDS.2828, Aliivibrio_fischeri_MJ11__.RAST.CDS.2425, Aliivibrio_fischeri_MJ11__.RAST.CDS.2426, Aliivibrio_fischeri_MJ11__.RAST.CDS.2460, Aliivibrio_fischeri_MJ11__.RAST.CDS.3461, Aliivibrio_fischeri_MJ11__.RAST.CDS.3458